Nitrogen metabolism in Brevibacterium linens SMQ 1335
Subsystem of EMBL GEMs Brevibacterium linens SMQ 1335, a genome-scale metabolic model of Brevibacterium linens SMQ 1335. It holds 7 reactions and 4 genes.
The model file names no subsystems; reactions are grouped by the subsystem or pathway that their identifiers have in BiGG, VMH, KEGG or MetaCyc, so a group may be only a fragment of its pathway.

1. Allantoinase, EC 3.5.2.5
   Allantoin + H2O => Allantoate + H+  (cytosol)
   Genes: WP_009883245.1

2. GLYCL 2, EC 2.1.2.10
   CO2 + 5,10-Methylenetetrahydrofolate + NADH + Ammonium => Glycine + NAD+ + 5,6,7,8-Tetrahydrofolate  (cytosol)
   Genes: WP_069599341.1

3. Carboxylic acid dissociation
   CO2 + H2O <=> Carbonic acid  (cytosol)
   Genes: WP_009883707.1

4. Nitric oxide dioxygenase, EC 1.14.12.17
   NADH + 2 Nitric oxide + 2 O2 => H+ + NAD+ + 2 Nitrate  (cytosol)
   Genes: WP_069600634.1

5. Nitric oxide dioxygenase, EC 1.14.12.17
   NADPH + 2 Nitric oxide + 2 O2 => H+ + NADP+ + 2 Nitrate  (cytosol)
   Genes: WP_069600634.1

6. Nitrite Reductase (Ubiquinole-8, periplasm)
   3 Ubiquinol-8 [cytosol] + 2 H+ [periplasm] + Nitrite [periplasm] => 3 Ubiquinone-8 [cytosol] + 2 H2O [periplasm] + Ammonium [periplasm]

7. Ureidoglycolate hydrolase, EC 3.5.3.19
   2 H+ + H2O + (-)-Ureidoglycolate => CO2 + Glyoxylate + 2 Ammonium  (cytosol)

Genes: WP_009883245.1, WP_069599341.1, WP_009883707.1, WP_069600634.1